Hexose metabolism in Streptomyces zinciresistens K42

Class: Carbohydrate metabolism. Proteins placed by automatic annotation (unreviewed entries).

Member: aldose 1-epimerase (EC 5.1.3.3). Genes: SZN_22766 (G2GGB9), SZN_23136 (G2GGJ3)
  alpha-D-glucose = beta-D-glucose [RHEA:10264]
